L-alanine degradation via dehydrogenase pathway in Gordonia rhizosphera NBRC 16068

Class: Amino-acid degradation. Proteins placed by automatic annotation (unreviewed entries).

Sub-pathway: NH(3) and pyruvate from L-alanine
Step 1 of 1: alanine dehydrogenase (EC 1.4.1.1). Genes: ald (GORHZ_154_00170, K6V6S6)
  L-alanine + NAD(+) + H2O = pyruvate + NH4(+) + NADH + H(+) [RHEA:18405]
